A KEGG organism pathway
Organism: Hymenobacter canadensis (Prokaryotes > Bacteria > Bacteroidota > Hymenobacter)
Genes are placed on KEGG's reference pathway by orthology. The organism may not use every step.

Reaction sequence 1 (genes listed for only part of it):
(1) Pyruvate => (R)-2-Methylmalate. Reaction R07399. No gene is listed for this step.
(2) (R)-2-Methylmalate <=> 2-Methylmaleate. (R)-2-Methylmalate <=> 2-Methylmaleate + H2O (R03896, EC 4.2.1.35). Catalysed by 3-isopropylmalate/(R)-2-methylmalate dehydratase large subunit: leuC (O3303_06095); 3-isopropylmalate/(R)-2-methylmalate dehydratase small subunit: leuD (O3303_06090).
(3) 2-Methylmaleate <=> D-erythro-3-Methylmalate. 2-Methylmaleate + H2O <=> D-erythro-3-Methylmalate (R03898, EC 4.2.1.35). Catalysed by 3-isopropylmalate/(R)-2-methylmalate dehydratase large subunit: leuC; 3-isopropylmalate/(R)-2-methylmalate dehydratase small subunit: leuD.
(4) D-erythro-3-Methylmalate <=> 2-Oxobutanoate. 2-Oxobutanoate + CO2 + NADH + H+ <=> D-erythro-3-Methylmalate + NAD+ (R00994, EC 1.1.1.85). Catalysed by 3-isopropylmalate dehydrogenase: leuB (O3303_06085).

Further reactions:
* Itaconate <=> Itaconyl-CoA. ATP + Itaconate + CoA <=> ADP + Orthophosphate + Itaconyl-CoA (R02404, EC 6.2.1.5). Catalysed by succinyl-CoA synthetase alpha subunit: sucD (O3303_18590); succinyl-CoA synthetase beta subunit: sucC (O3303_01915).

This pathway is C5-Branched dibasic acid metabolism - Hymenobacter canadensis.
KEGG pathway hcw00660
Class: Metabolism > Carbohydrate metabolism
